Chromatin organisation > post-translational histone modification > histone acetylation > NuA4 histone acetyltransferase complex > module shared with NuA4/SWR1 complexes > recruitment factor component SWC4
Pisum sativum, MapMan bin assignment (PLAZA 5.0)

Identifier: 12.3.1.1.5.3
Parent bin: Chromatin organisation > post-translational histone modification > histone acetylation > NuA4 histone acetyltransferase complex > module shared with NuA4/SWR1 complexes

Genes assigned to this bin (3):
- Psat3g019080
- Psat6g160560
- Psat6g160640
